Tricarboxylic acid cycle in Anaerococcus prevotii DSM 20548

Class: Carbohydrate metabolism. Proteins placed by automatic annotation (unreviewed entries).

Sub-pathway: (S)-malate from fumarate
Step 1 of 1: fumarate hydratase (EC 4.2.1.2). Genes: fumC (Apre_0093, C7RF85)
  (S)-malate = fumarate + H2O [RHEA:12460]

Not placed at a step:
Other members. Genes: Apre_1100 (C7RD64), Apre_1102 (C7RD66)
